A KEGG organism pathway
Organism: Halothiobacillus diazotrophicus (Prokaryotes > Bacteria > other Gammaproteobacteria > Halothiobacillus)
Derived from the reference map by orthology, which does not show that the pathway is active here.

[Reactions]
- 5-Oxopentanoate <=> Glutarate. 5-Oxopentanoate + NAD+ + H2O <=> Glutarate + NADH + H+ (R02401, EC 1.2.1.20). Catalysed by succinate-semialdehyde dehydrogenase / glutarate-semialdehyde dehydrogenase: A9404_05390, gabD (A9404_08910).
- Enzyme N6-(dihydrolipoyl)lysine => Enzyme N6-(lipoyl)lysine. Enzyme N6-(dihydrolipoyl)lysine + NAD+ <=> Enzyme N6-(lipoyl)lysine + NADH + H+ (R07618, EC 1.8.1.4). Catalysed by dihydrolipoyl dehydrogenase: A9404_03280.
- D-Lysine <=> 6-Amino-2-oxohexanoate. D-Lysine + 2-Oxo acid <=> 6-Amino-2-oxohexanoate + D-Amino acid (R02851, EC 2.6.1.21). Catalysed by D-alanine transaminase: A9404_05990.

The pathway described above: Lysine degradation - Halothiobacillus diazotrophicus
KEGG pathway haz00310
Class: Metabolism > Amino acid metabolism
